One subsystem of sjapgem S.japonica carotenoid curated, a genome-scale metabolic model of Saccharina japonica: 3 reactions and 4 genes.

reaction | equation | compartment | EC | gene rule | PMID
UDPgalactose:myo-inositol 1-alpha-D-galactosyltransferase | UDP-α-D-galactose + myo-inositol => H+ + galactinol + UDP | cytosol | - | SJ20314 | -
1-alpha-D-Galactosyl-myo-inositol:raffinose galactosyltransferase | galactinol + raffinose <=> myo-inositol + stachyose | cytosol | - | (SJ05258) or (SJ02145) | -
raffinose synthase | galactinol + sucrose => myo-inositol + raffinose | cytosol | - | (SJ02144) or (SJ02145) or (SJ05258) | -

Genes: SJ20314, SJ05258, SJ02145, SJ02144

Subsystem: stachyose biosynthesis